RNA degradation - Nocardioides okcheonensis
KEGG pathway noq03018
Organism: Nocardioides okcheonensis (Prokaryotes > Bacteria > Actinomycetota > Nocardioides)
Derived from the reference map by orthology, which does not show that the pathway is active here.
Class: Genetic Information Processing > Folding, sorting and degradation

The correct processing, quality control and turnover of cellular RNA molecules are critical to many aspects in the expression of genetic information. In eukaryotes, two major pathways of mRNA decay exist and both pathways are initiated by poly(A) shortening of the mRNA. In the 5' to 3' pathway, this is followed by decapping which then permits the 5' to 3' exonucleolytic degradation of transcripts. In the 3' to 5' pathway, the exosome, a large multisubunit complex, plays a key role. The exosome exists in archaeal cells, too. In bacteria, endoribonuclease E, a key enzyme involved in RNA decay and processing, organizes a protein complex called degradosome. RNase E or R interacts with the phosphate-dependent exoribonuclease polynucleotide phosphorylase, DEAD-box helicases, and additional factors in the RNA-degrading complex.

Genes:
LN652_06695: Rne/Rng family ribonuclease [K08300; EC 3.1.26.12]
eno (LN652_08795): phosphopyruvate hydratase [K01689; EC 4.2.1.11]
LN652_05455: polyribonucleotide nucleotidyltransferase [K00962; EC 2.7.7.8]
LN652_12385: DEAD/DEAH box helicase [K05592; EC 5.6.2.7]
LN652_13445: DEAD/DEAH box helicase [K03654; EC 5.6.2.4]
rho (LN652_19995): transcription termination factor Rho [K03628]
LN652_00575: ribonuclease J [K12574; EC 3.1.-.-]
dnaK (LN652_11355): molecular chaperone DnaK [K04043]
groL (LN652_17015): chaperonin GroEL [K04077; EC 5.6.1.7]
groL (LN652_17790): chaperonin GroEL [K04077; EC 5.6.1.7]
LN652_00950: hypothetical protein [K03666]
LN652_10620: RNA degradosome polyphosphate kinase [K00937; EC 2.7.4.1]
ppk2 (LN652_03560): polyphosphate kinase 2 [K22468; EC 2.7.4.34]
LN652_13045: CCA tRNA nucleotidyltransferase [K00974; EC 2.7.7.72, 3.1.3.-, 3.1.4.-]
